Pathway: Pinene, camphor and geraniol degradation - Yoonia rhodophyticola
KEGG pathway yrh00907
Organism: Yoonia rhodophyticola (Prokaryotes > Bacteria > Alphaproteobacteria > Yoonia)
Projected from a reference pathway through KEGG orthologs, so not all of it need apply to this organism.
Only part of this genome's gene assignments is listed here.
Class: Metabolism > Metabolism of terpenoids and polyketides

## Reactions
3-Hydroxy-3-(4-methylpent-3-en-1-yl)glutaryl-CoA => 7-Methyl-3-oxo-6-octenoyl-CoA. 3-Hydroxy-3-(4-methylpent-3-en-1-yl)glutaryl-CoA <=> 7-Methyl-3-oxo-6-octenoyl-CoA + Acetate (R08090, EC 4.1.3.4). Catalysed by hydroxymethylglutaryl-CoA lyase: AABB31_12510.
(2E)-5-Methylhexa-2,4-dienoyl-CoA => 3-Hydroxy-5-methylhex-4-enoyl-CoA. (2E)-5-Methylhexa-2,4-dienoyl-CoA + H2O <=> 3-Hydroxy-5-methylhex-4-enoyl-CoA (R08093, EC 4.2.1.17). Catalysed by 3-hydroxyacyl-CoA dehydrogenase / enoyl-CoA hydratase / 3-hydroxybutyryl-CoA epimerase: AABB31_10730.
3-Hydroxy-5-methylhex-4-enoyl-CoA => 5-Methyl-3-oxo-4-hexenoyl-CoA. 3-Hydroxy-5-methylhex-4-enoyl-CoA + NAD+ <=> 5-Methyl-3-oxo-4-hexenoyl-CoA + NADH + H+ (R08094, EC 1.1.1.35). Catalysed by 3-hydroxyacyl-CoA dehydrogenase / enoyl-CoA hydratase / 3-hydroxybutyryl-CoA epimerase: AABB31_10730.
cis-2-Methyl-5-isopropylhexa-2,5-dienoyl-CoA => 3-Hydroxy-2,6-dimethyl-5-methylene-heptanoyl-CoA. cis-2-Methyl-5-isopropylhexa-2,5-dienoyl-CoA + H2O <=> 3-Hydroxy-2,6-dimethyl-5-methylene-heptanoyl-CoA (R06411, EC 4.2.1.17). Catalysed by 3-hydroxyacyl-CoA dehydrogenase / enoyl-CoA hydratase / 3-hydroxybutyryl-CoA epimerase: AABB31_10730.
trans-2-Methyl-5-isopropylhexa-2,5-dienoyl-CoA => 3-Hydroxy-2,6-dimethyl-5-methylene-heptanoyl-CoA. trans-2-Methyl-5-isopropylhexa-2,5-dienoyl-CoA + H2O <=> 3-Hydroxy-2,6-dimethyl-5-methylene-heptanoyl-CoA (R06412, EC 4.2.1.17). Catalysed by 3-hydroxyacyl-CoA dehydrogenase / enoyl-CoA hydratase / 3-hydroxybutyryl-CoA epimerase: AABB31_10730.
